Target: Kat6b
Organism: Rattus norvegicus (translated from human by orthology)
Identifier: A0A8I6GLZ3

Regulation collected from pathway and interaction resources:
1. Foxp3 regulates transcription of Kat6b [HTRIdb; PMID 20554955]
2. Pgr induces transcription of Kat6b [HTRI, HTRIdb, DoRothEA confidence D; PMID 20034404]
3. Binding partners, no direction known: Atn1 [HPRD, SPIKE; PMID 16713569]; Runx1 [HPRD, SPIKE; PMID 11965546, 16713569]